Nucleotide excision repair - Serratia sarumanii
KEGG pathway ssar03420
Organism: Serratia sarumanii (Prokaryotes > Bacteria > Enterobacteria > Serratia)
Derived from the reference map by orthology, which does not show that the pathway is active here.
Only part of this genome's gene assignments is listed here.
Class: Genetic Information Processing > Replication and repair

Nucleotide excision repair (NER) is a mechanism to recognize and repair bulky DNA damage caused by compounds, environmental carcinogens, and exposure to UV-light. In humans hereditary defects in the NER pathway are linked to at least three diseases: xeroderma pigmentosum (XP), Cockayne syndrome (CS), and trichothiodystrophy (TTD). The repair of damaged DNA involves at least 30 polypeptides within two different sub-pathways of NER known as transcription-coupled repair (TCR-NER) and global genome repair (GGR-NER). TCR refers to the expedited repair of lesions located in the actively transcribed strand of genes by RNA polymerase II (RNAP II). In GGR-NER the first step of damage recognition involves XPC-hHR23B complex together with XPE complex (in prokaryotes, uvrAB complex). The following steps of GGR-NER and TCR-NER are similar.

Genes:
ligA (SSARUM_003431): (GenBank) NAD-dependent DNA ligase LigA [K01972; EC 6.5.1.2]
polA (SSARUM_004753): (GenBank) DNA polymerase I [K02335; EC 2.7.7.7]
uvrD (SSARUM_000150): (GenBank) DNA helicase II [K03657; EC 5.6.2.4]
uvrA (SSARUM_004305): excinuclease ABC subunit A [K03701]
uvrB (SSARUM_001234): excinuclease ABC subunit B [K03702]
uvrC (SSARUM_001772): excinuclease ABC subunit C [K03703]
mfd (SSARUM_001933): (GenBank) transcription-repair coupling factor [K03723; EC 5.6.2.4]
